AMP biosynthesis via salvage pathway in Desulfotruncus arcticus DSM 17038

Class: Purine metabolism. Proteins placed by automatic annotation (unreviewed entries).

Sub-pathway: AMP from ADP
Step 1 of 1: adenylate kinase (EC 2.7.4.3). Genes: adk (SAMN05660649_01661, A0A1I2RX45)
  AMP + ATP = 2 ADP [RHEA:12973]
